Vitamin B12 metabolism in Streptomyces sp HPH0547
Subsystem of AGORA2 Streptomyces sp HPH0547, a genome-scale metabolic model of Streptomyces sp HPH0547, version 2.01. It holds 26 reactions and 19 genes.

1. Cobinamide adenyltransferase (CBIAT), EC 2.5.1.17
   ATP + Cobinamide + H+ ⇌ Adenosyl cobinamide + triphosphate(5-)  (cytosol)
   Genes: HMPREF1486_RS06175 or HMPREF1486_RS14535 or HMPREF1486_RS06175
   MetaNetX MNXR81868

2. Adenosyl cobinamide kinase (ADOCBIK), EC 2.7.1.156
   Adenosyl cobinamide + ATP → Adenosyl cobinamide phosphate + ADP + H+  (cytosol)
   Genes: HMPREF1486_RS08170
   MetaNetX MNXR81559

3. Adenosyl cobinamide phosphate guanyltransferase (ACBIPGT), EC 2.7.1.156
   Adenosyl cobinamide phosphate + GTP + H+ → Adenosine-GDP-cobinamide + Diphosphate  (cytosol)
   Genes: HMPREF1486_RS08170
   MetaNetX MNXR356

4. Adenosylcobalamin 5-phosphate synthase (ADOCBLS), EC 3.1.3.73
   Adenosine-GDP-cobinamide + N1-(alpha-D-ribosyl)-5,6-dimethylbenzimidazole → Adenosylcobalamin + GMP + H+  (cytosol)
   Genes: HMPREF1486_RS08180
   MetaNetX MNXR81563

5. cob(I)alamin adenosyltransferase (CBLAT), EC 2.5.1.17
   ATP + Cob(I)alamin + H+ ⇌ Adenosylcobalamin + triphosphate(5-)  (cytosol)
   Genes: HMPREF1486_RS06175 or HMPREF1486_RS14535
   MetaNetX MNXR81874

6. Adenosyl cobinamide kinase (GTP) (ADOCBIK2), EC 2.7.1.156
   Adenosyl cobinamide + GTP → Adenosyl cobinamide phosphate + GDP + H+  (cytosol)
   Genes: HMPREF1486_RS08170
   MetaNetX MNXR85460

7. cobaltochelatase (COCHL), EC 6.6.1.2
   ATP + Co2+ + H2O + Hydrogenobyrinate a,c diamide → ADP + Cob(II)yrinate a,c diamide + 3 H+ + phosphate  (cytosol)
   Genes: HMPREF1486_RS33570
   MetaNetX MNXR82024

8. Precorrin-5 C1-methyltransferase, step 2 (CPC5MT2)
   S-Adenosyl-L-methionine + Cobalt-precorrin-5b → S-Adenosyl-L-homocysteine + cobalt-precorrin 6  (cytosol)
   Genes: HMPREF1486_RS30595
   MetaNetX MNXR71638

9. S adenosyl L methionine precorrin 1 C methyltransferase (P1CM)
   S-Adenosyl-L-methionine + Precorrin 1 ⇌ S-Adenosyl-L-homocysteine + dihydrosirohydrochlorin  (cytosol)
   Genes: HMPREF1486_RS04300 or HMPREF1486_RS29550
   MetaNetX MNXR6043

10. S adenosyl L methionine uroporphyrinogen III C methyltransferase (UPP3MT3)
   S-Adenosyl-L-methionine + Uroporphyrinogen III ⇌ S-Adenosyl-L-homocysteine + H+ + Precorrin 1  (cytosol)
   Genes: HMPREF1486_RS29550 or HMPREF1486_RS04300
   MetaNetX MNXR5475

11. precorrin-2 C20-methyltransferase (PC20M), EC 2.1.1.130
   S-Adenosyl-L-methionine + dihydrosirohydrochlorin → S-Adenosyl-L-homocysteine + H+ + Precorrin 3 A  (cytosol)
   Genes: HMPREF1486_RS30555
   MetaNetX MNXR4115

12. sirohydrochlorin dehydrogenase (NAD) (SHCHD2), EC 1.3.1.76, 2.1.1.107
   dihydrosirohydrochlorin + NAD+ → H+ + NADH + sirohydrochlorin  (cytosol)
   Genes: HMPREF1486_RS04300
   MetaNetX MNXR69898

13. sirohydrochlorin ferrochelatase (SHCHF), EC 2.1.1.107, 1.3.1.76, 4.99.1.4
   Fe2+ + sirohydrochlorin → 3 H+ + Siroheme  (cytosol)
   Genes: HMPREF1486_RS18055 or HMPREF1486_RS04300
   MetaNetX MNXR69900

14. precorrin-6Y C5,15-methyltransferase (decarboxylating) (CPC6MT), EC 2.1.1.132
   2 S-Adenosyl-L-methionine + cobalt-dihydro-precorrin 6 → 2 S-Adenosyl-L-homocysteine + CO2 + cobalt-precorrin 8 + H+  (cytosol)
   Genes: HMPREF1486_RS04310
   MetaNetX MNXR71639

15. Precorrin-7 methyltransferase (CPC7BMT)
   S-Adenosyl-L-methionine + Cobalt-precorrin-7 → S-Adenosyl-L-homocysteine + cobalt-precorrin 8 + H+  (cytosol)
   Genes: HMPREF1486_RS04310

16. cob(I)yrinic acid a,c-diamide adenosyltransferase (CYRDAAT), EC 2.5.1.17
   ATP + Cob(I)yrinate a,c diamide + H+ → Adenosyl cobyrinate diamide + triphosphate(5-)  (cytosol)
   Genes: HMPREF1486_RS06175 or HMPREF1486_RS14535
   MetaNetX MNXR82082

17. adenosylcobyric acid synthase (glutamine-hydrolysing) (ADCYRS), EC 6.3.5.10
   Adenosyl cobyrinate diamide + 4 ATP + 4 L-glutamine + 4 H2O → adenosyl-cobyric acid + 4 ADP + 4 L-glutamate + 4 H+ + 4 phosphate  (cytosol)
   Genes: HMPREF1486_RS06165
   MetaNetX MNXR81554

18. adenosylcobinamide-phosphate synthase (ADCPS1), EC 6.3.1.10
   adenosyl-cobyric acid + 1-Aminopropan-2-ol + ATP → Adenosyl cobinamide + ADP + H+ + phosphate  (cytosol)
   Genes: HMPREF1486_RS06160
   MetaNetX MNXR81553

19. adenosylcobinamide-phosphate synthase (ADCPS2), EC 6.3.1.10
   adenosyl-cobyric acid + D-1-Aminopropan-2-ol O-phosphate + ATP → Adenosyl cobinamide phosphate + ADP + H+ + phosphate  (cytosol)
   Genes: HMPREF1486_RS06160
   MetaNetX MNXR469

20. Cob(II)yrinate a,c-diamide synthase (glutamine-hydrolysing) (CYRDAS), EC 6.3.1.-
   2 ATP + Cobyrinate + 2 L-glutamine + H2O → 2 ADP + Cob(II)yrinate a,c diamide + 2 L-glutamate + H+ + Diphosphate  (cytosol)
   Genes: HMPREF1486_RS06180
   MetaNetX MNXR82083

21. precorrin-3B C17-methyltransferase (PC17M), EC 2.1.1.131
   S-Adenosyl-L-methionine + Precorrin 3B → S-Adenosyl-L-homocysteine + 3 H+ + Precorrin 4  (cytosol)
   Genes: HMPREF1486_RS30555
   MetaNetX MNXR4114

22. precorrin-4 C11-methyltransferase (PC11M), EC 2.1.1.133
   S-Adenosyl-L-methionine + Precorrin 4 → S-Adenosyl-L-homocysteine + H+ + Precorrin 5  (cytosol)
   Genes: HMPREF1486_RS30600
   MetaNetX MNXR4113

23. precorrin-6A reductase (PC6AR), EC 1.3.1.54
   H+ + NADPH + Precorrin 6A → NADP+ + Precorrin 6B  (cytosol)
   Genes: HMPREF1486_RS30590
   MetaNetX MNXR83575

24. precorrin-8X methylmutase (PC8XM), EC 5.4.1.2
   H+ + Precorrin 8 → Hydrogenobyrinate  (cytosol)
   Genes: HMPREF1486_RS30550
   MetaNetX MNXR83577

25. alpha-ribazole 5-phosphate phosphatase (RZ5PP), EC 3.1.3.-
   N1-(5-Phospho-alpha-D-ribosyl)-5,6-dimethylbenzimidazole + H2O → phosphate + N1-(alpha-D-ribosyl)-5,6-dimethylbenzimidazole  (cytosol)
   Genes: HMPREF1486_RS20820
   MetaNetX MNXR4671

26. threonine-phosphate decarboxylase (THRPD), EC 4.1.1.81
   H+ + L-Threonine O-3-phosphate → D-1-Aminopropan-2-ol O-phosphate + CO2  (cytosol)
   Genes: HMPREF1486_RS06190
   MetaNetX MNXR5061